Pathway: Lipoic acid metabolism - Polynucleobacter duraquae
KEGG pathway pdq00785
Organism: Polynucleobacter duraquae (Prokaryotes > Bacteria > Betaproteobacteria > Polynucleobacter)
Derived from the reference map by orthology, which does not show that the pathway is active here.
Class: Metabolism > Metabolism of cofactors and vitamins

Pyruvate oxidation, pyruvate => acetyl-CoA (module M00307, complete in this genome)
1. Pyruvate + Thiamin diphosphate => 2-(alpha-Hydroxyethyl)thiamine diphosphate. Pyruvate + Thiamin diphosphate <=> 2-(alpha-Hydroxyethyl)thiamine diphosphate + CO2 (R00014, EC 1.2.4.1). Catalysed by pyruvate dehydrogenase E1 component: CL55_00011480.
2. 2-(alpha-Hydroxyethyl)thiamine diphosphate + Enzyme N6-(lipoyl)lysine <=> [Dihydrolipoyllysine-residue acetyltransferase] S-acetyldihydrolipoyllysine + Thiamin diphosphate (R03270, EC 1.2.4.1). Catalysed by pyruvate dehydrogenase E1 component: CL55_00011480.
3. [Dihydrolipoyllysine-residue acetyltransferase] S-acetyldihydrolipoyllysine => Acetyl-CoA + Enzyme N6-(dihydrolipoyl)lysine. Acetyl-CoA + Enzyme N6-(dihydrolipoyl)lysine <=> CoA + [Dihydrolipoyllysine-residue acetyltransferase] S-acetyldihydrolipoyllysine (R02569, EC 2.3.1.12). Catalysed by pyruvate dehydrogenase E2 component (dihydrolipoyllysine-residue acetyltransferase): CL55_00011470.
* Alternative to steps 1-3: Pyruvate => Acetyl-CoA. Pyruvate + CoA + NAD+ <=> Acetyl-CoA + CO2 + NADH + H+ (R00209, EC 1.2.1.104). Catalysed by pyruvate dehydrogenase E1 component: CL55_00011480; dihydrolipoyl dehydrogenase: CL55_00009590, CL55_00011460; pyruvate dehydrogenase E2 component (dihydrolipoyllysine-residue acetyltransferase): CL55_00011470.
4. Enzyme N6-(dihydrolipoyl)lysine <=> Enzyme N6-(lipoyl)lysine. Enzyme N6-(dihydrolipoyl)lysine + NAD+ <=> Enzyme N6-(lipoyl)lysine + NADH + H+ (R07618, EC 1.8.1.4). Catalysed by dihydrolipoyl dehydrogenase: CL55_00009590, CL55_00011460.

Lipoic acid biosynthesis, plants and bacteria, octanoyl-ACP => dihydrolipoyl-E2/H (module M00881, complete in this genome)
1. Octanoyl-[acp] => [Lipoyl-carrier protein E2]-N6-octanoyl-L-lysine. Octanoyl-[acp] + Lipoyl-carrier protein E2 <=> [Lipoyl-carrier protein E2]-N6-octanoyl-L-lysine + Acyl-carrier protein (R12427, EC 2.3.1.181). Catalysed by lipoyl(octanoyl) transferase: CL55_00019470.
2. [Lipoyl-carrier protein E2]-N6-octanoyl-L-lysine => Enzyme N6-(dihydrolipoyl)lysine. [Lipoyl-carrier protein E2]-N6-octanoyl-L-lysine + [Fe-S] cluster scaffold protein carrying a [4Fe-4S]2+ cluster + 2 S-Adenosyl-L-methionine + 2 Reduced [2Fe-2S] ferredoxin + 8 H+ <=> Enzyme N6-(dihydrolipoyl)lysine + [Fe-S] cluster scaffold protein + 2 Hydrogen sulfide + 4 Fe2+ + 2 L-Methionine + 2 5'-Deoxyadenosine + 2 Oxidized [2Fe-2S] ferredoxin (R12423, EC 2.8.1.8). Catalysed by lipoyl synthase: CL55_00019460.
3. From the substrate of step 1: Octanoyl-[acp] => [Glycine cleavage system H]-N6-octanoyl-L-lysine. Octanoyl-[acp] + Glycine cleavage system H <=> [Glycine cleavage system H]-N6-octanoyl-L-lysine + Acyl-carrier protein (R12428, EC 2.3.1.181). Catalysed by lipoyl(octanoyl) transferase: CL55_00019470.
4. [Glycine cleavage system H]-N6-octanoyl-L-lysine => Dihydrolipoylprotein. [Glycine cleavage system H]-N6-octanoyl-L-lysine + [Fe-S] cluster scaffold protein carrying a [4Fe-4S]2+ cluster + 2 S-Adenosyl-L-methionine + 2 Reduced [2Fe-2S] ferredoxin + 8 H+ <=> Dihydrolipoylprotein + [Fe-S] cluster scaffold protein + 2 Hydrogen sulfide + 4 Fe2+ + 2 L-Methionine + 2 5'-Deoxyadenosine + 2 Oxidized [2Fe-2S] ferredoxin (R12424, EC 2.8.1.8). Catalysed by lipoyl synthase: CL55_00019460.

Further reactions
* Dihydrolipoylprotein <=> Lipoylprotein. Dihydrolipoylprotein + NAD+ <=> Lipoylprotein + NADH + H+ (R03815, EC 1.8.1.4). Catalysed by dihydrolipoyl dehydrogenase: CL55_00009590, CL55_00011460.
* 2-Oxoglutarate + Thiamin diphosphate => 3-Carboxy-1-hydroxypropyl-ThPP. 2-Oxoglutarate + Thiamin diphosphate <=> 3-Carboxy-1-hydroxypropyl-ThPP + CO2 (R00621, EC 1.2.4.2). Catalysed by 2-oxoglutarate dehydrogenase E1 component: CL55_00009570.
* 3-Carboxy-1-hydroxypropyl-ThPP + Enzyme N6-(lipoyl)lysine <=> [Dihydrolipoyllysine-residue succinyltransferase] S-succinyldihydrolipoyllysine + Thiamin diphosphate (R03316, EC 1.2.4.2). Catalysed by 2-oxoglutarate dehydrogenase E1 component: CL55_00009570.
* [Dihydrolipoyllysine-residue succinyltransferase] S-glutaryldihydrolipoyllysine => Enzyme N6-(dihydrolipoyl)lysine + Glutaryl-CoA. Glutaryl-CoA + Enzyme N6-(dihydrolipoyl)lysine <=> CoA + [Dihydrolipoyllysine-residue succinyltransferase] S-glutaryldihydrolipoyllysine (R02571, EC 2.3.1.61). Catalysed by 2-oxoglutarate dehydrogenase E2 component (dihydrolipoamide succinyltransferase): CL55_00009580.
* [Dihydrolipoyllysine-residue succinyltransferase] S-succinyldihydrolipoyllysine => Succinyl-CoA + Enzyme N6-(dihydrolipoyl)lysine. Succinyl-CoA + Enzyme N6-(dihydrolipoyl)lysine <=> CoA + [Dihydrolipoyllysine-residue succinyltransferase] S-succinyldihydrolipoyllysine (R02570, EC 2.3.1.61). Catalysed by 2-oxoglutarate dehydrogenase E2 component (dihydrolipoamide succinyltransferase): CL55_00009580.

Other genes on the map
* CL55_00000260: glycine cleavage system H protein [K02437]

Modules complete in this genome
* Pyruvate oxidation, pyruvate => acetyl-CoA (M00307)
* Lipoic acid biosynthesis, plants and bacteria, octanoyl-ACP => dihydrolipoyl-E2/H (M00881)
